Organism: Moellerella wisconsensis ATCC 35017. Proteins placed by automatic annotation (unreviewed entries).

Member: ribonucleoside-diphosphate reductase (EC 1.17.4.1). Genes: M992_2735 (A0A0N0I9H6), M992_1645 (A0A0N0Z7F5), M992_2736 (A0A0N1KHU9)
  a 2'-deoxyribonucleoside 5'-diphosphate + [thioredoxin]-disulfide + H2O = a ribonucleoside 5'-diphosphate + [thioredoxin]-dithiol [RHEA:23252]
Other members. Genes: M992_1644 (A0A0N0ZAI3)

Pathway: DNA replication (genetic information processing) in Moellerella wisconsensis ATCC 35017.
